Organism: Zostera marina
Source: MapMan bin assignment (PLAZA 5.0)

Genes assigned to this bin (1):
- Zosma06g10540

MapMan bin: Multi-process regulation > circadian clock system > evening element regulation > clock factor (REVEILLE)
Identifier: 27.1.6.2
Parent bin: Multi-process regulation > circadian clock system > evening element regulation
